DUMP biosynthesis in Methylocapsa palsarum

Class: Pyrimidine metabolism. Proteins placed by automatic annotation (unreviewed entries).

Sub-pathway: dUMP from dCTP (dUTP route)
Step 2 of 2: dUTP diphosphatase (EC 3.6.1.23). Genes: dut (SAMN05444581_106154, A0A1I3YSM9)
  dUTP + H2O = dUMP + diphosphate + H(+) [RHEA:10248]
